Reactions with no subsystem in Rickettsia rickettsii (strain Sheila Smith)
Subsystem of Path2Models BMID000000140798, a genome-scale metabolic model of Rickettsia rickettsii (strain Sheila Smith). It holds 7 reactions and 12 genes.

1. succinate:acceptor oxidoreductase (MNXR56677_i), EC 1.3.99.1
   AH2 + fumarate(2-) <=> succinate(2-) + an oxidized electron acceptor  (intracellular)
   Genes: A1G_RS00365 [A1G_00440] or sdhC [A1G_00965] or sdhD [A1G_00975] or sdhA [A1G_00980]
   KEGG R00412

2. citrate hydroxymutase (MNXR30608_i), EC 4.2.1.3
   isocitrate(3-) <=> citrate  (intracellular)
   Genes: acnA [A1G_06750]
   KEGG R01324

3. citrate oxaloacetate-lyase (forming acetate from the pro-S carboxymethyl group of citrate) (MNXR1171_i), EC 4.1.3.6
   citrate <=> acetate + oxaloacetate  (intracellular)
   Genes: A1G_RS06370 [A1G_07170]
   KEGG R00362

4. pyruvate:NAD+ 2-oxidoreductase (CoA-acetylating) (MNXR4132_i), EC 1.2.1.-, 1.2.1.51, 1.2.4.1, 1.8.1.4, 2.3.1.12
   CoA + pyruvate + NAD(+) <=> NADH(2-) + CO(2) + acetyl-CoA(4-)  (intracellular)
   Genes: pdhA [A1G_01985] or A1G_RS01790 [A1G_01990] or A1G_RS03520 [A1G_03935] or lpdA [A1G_04340] or lpdA [A1G_06780]
   KEGG R00209

5. 2-Oxoglutarate dehydrogenase complex (MNXR595_i), EC 1.2.1.52, 1.2.4.2, 1.8.1.4, 2.3.1.61
   CoA + 2-oxoglutarate + NAD(+) <=> NADH(2-) + CO(2) + succinyl-CoA(5-)  (intracellular)
   Genes: odhB [A1G_01290] or A1G_RS01180 [A1G_01300] or lpdA [A1G_04340] or lpdA [A1G_06780]
   KEGG R08549

6. 2-oxoglutarate:[dihydrolipoyllysine-residue succinyltransferase]-lipoyllysine 2-oxidoreductase (decarboxylating, acceptor-succinylating) (MNXR48458_i), EC 1.2.4.2
   2 H(+) + 2-oxoglutarate + Enzyme N6-(lipoyl)lysine <=> CO(2) + [Dihydrolipoyllysine-residue succinyltransferase] S-succinyldihydrolipoyllysine  (intracellular)
   Genes: odhB [A1G_01290] or A1G_RS01180 [A1G_01300] or lpdA [A1G_04340] or lpdA [A1G_06780]
   KEGG R01700

7. BIOMASS_REACTION
   glycine + L-tyrosine zwitterion + L-aspartate(1-) + L-lysinium(1+) + L-threonine zwitterion + L-isoleucine zwitterion + L-leucine zwitterion + L-valine zwitterion + L-argininium(1+) + L-asparagine zwitterion + glutamate(1-) + L-glutamine zwitterion + L-proline + L-histidine zwitterion + L-alanine zwitterion + L-serine + L-cysteine zwitterion + L-methionine zwitterion + L-phenylalanine + L-tryptophan zwitterion + AMP + GMP(3-) + CMP + UMP(2-) + dAMP + dGMP(2-) + dCMP(2-) + dTMP + glycogen + ATP => ADP + phosphate + biomass  (biomass)

Genes: A1G_RS00365, sdhC, sdhD, sdhA, acnA, pdhA, A1G_RS01790, A1G_RS03520, lpdA, odhB, A1G_RS01180, A1G_RS06370